8030 (GEMsforTrophicLevels): Glycosylphosphatidylinositol (GPI)-anchor biosynthesis
Organism: Salmo salar
26 reactions and 33 genes.

reaction | equation | compartment | EC | gene rule | PMID
HMR_8378 | dolichyl-phosphate + H+ + O-D-mannosylprotein <-> [protein]-L-serine + dolichyl-phosphate-D-mannose | cytosol | 2.4.1.109 | pomt2 or pomt1 | -
HMR_8379 | PI pool + UDP-N-acetylglucosamine -> H+ + N-acetyl-D-glucosaminylphosphatidylinositol + UDP | cytosol | 2.4.1.198 | ((ENSSSAG00000002754 or LOC106565680) and (pigh or ENSSSAG00000057756) and (LOC106582142 or piga) and pigc) or ENSSSAG00000000665 or LOC106610289 or LOC106610261 or ENSSSAG00000063410 or pigp | -
HMR_8380 | H2O + N-acetyl-D-glucosaminylphosphatidylinositol -> 6-(alpha-D-glucosaminyl)-1-phosphatidyl-1D-myo-inositol + acetate | cytosol | 3.5.1.89 | pigl | -
HMR_8381 | 6-(alpha-D-glucosaminyl)-1-phosphatidyl-1D-myo-inositol + palmitoyl-CoA -> CoA + glucosaminyl-acylphosphatidylinositol | cytosol | 2.3.-.- | pigw | -
HMR_7185 | PI pool + UDP-N-acetylglucosamine -> H+ + N-acetyl-D-glucosaminylphosphatidylinositol + UDP | endoplasmic reticulum | 2.4.1.198 | ((ENSSSAG00000002754 or LOC106565680) and (pigh or ENSSSAG00000057756) and (LOC106582142 or piga) and pigc) or ENSSSAG00000000665 or LOC106610289 or LOC106610261 or ENSSSAG00000063410 or pigp | -
HMR_7186 | H2O + N-acetyl-D-glucosaminylphosphatidylinositol -> 6-(alpha-D-glucosaminyl)-1-phosphatidyl-1D-myo-inositol + acetate | endoplasmic reticulum | 3.5.1.89 | pigl | -
HMR_7187 | 6-(alpha-D-glucosaminyl)-1-phosphatidyl-1D-myo-inositol + palmitoyl-CoA -> CoA + glucosaminyl-acylphosphatidylinositol | endoplasmic reticulum | 2.3.-.- | pigw | -
HMR_8383 | dolichyl-phosphate-D-mannose + glucosaminyl-acylphosphatidylinositol -> dolichyl-phosphate + H+ + mgacpail heparan sulfate | endoplasmic reticulum | 2.4.1.- | pigx and ENSSSAG00000077909 | -
HMR_8391 | mgacpail heparan sulfate + PE-LD pool -> 1,2-diacylglycerol-LD-PE pool + emgacpail heparan sulfate | endoplasmic reticulum | 2.7.-.- | pign | -
HMR_8385 | dolichyl-phosphate-D-mannose + m2gacpail heparan sulfate -> dolichyl-phosphate + H+ + m3gacpail heparan sulfate | endoplasmic reticulum | 2.4.1.- | ENSSSAG00000010205 or pigb | -
HMR_8393 | m3gacpail heparan sulfate + PE-LD pool -> 1,2-diacylglycerol-LD-PE pool + em3gacpail heparan sulfate | endoplasmic reticulum | - | pigo or LOC106604548 or ENSSSAG00000015779 or LOC100196055 or LOC106589229 | -
HMR_8395: HMR 8395 | em3gacpail heparan sulfate + PE-LD pool -> 1,2-diacylglycerol-LD-PE pool + emem2gacpail heparan sulfate | endoplasmic reticulum | - | LOC106604548 or ENSSSAG00000015779 or LOC100196055 or LOC106589229 | -
HMR_8399: HMR 8399 | emem2gacpail heparan sulfate + PE-LD pool -> 1,2-diacylglycerol-LD-PE pool + gpi heparan sulfate | endoplasmic reticulum | 2.7.-.- | pign | -
HMR_8404 | glycophosphatidylinositol-(GPI)-anchored-protein-precursor + gpi heparan sulfate -> gpi_prot heparan sulfate + gpi_sig | endoplasmic reticulum | - | (ENSSSAG00000068595 or pigt) and (ENSSSAG00000039905 or ENSSSAG00000072592) and LOC100380631 and gpaa1 | -
HMR_8405 | gpi_prot heparan sulfate + H2O -> dgpi_prot heparan sulfate + H+ + palmitate | endoplasmic reticulum | 3.1.-.- | pgap1 | -
HMR_8397: HMR 8397 | em3gacpail heparan sulfate + PE-LD pool -> 1,2-diacylglycerol-LD-PE pool + em2emgacpail heparan sulfate | endoplasmic reticulum | 2.7.-.- | pign | -
HMR_8398 | em2emgacpail heparan sulfate + PE-LD pool -> 1,2-diacylglycerol-LD-PE pool + gpi heparan sulfate | endoplasmic reticulum | - | LOC106604548 or ENSSSAG00000015779 or LOC100196055 or LOC106589229 | -
HMR_8402 | em2emgacpail heparan sulfate + glycophosphatidylinositol-(GPI)-anchored-protein-precursor -> em2emgacpail_prot heparan sulfate + gpi_sig | endoplasmic reticulum | - | (ENSSSAG00000068595 or pigt) and (ENSSSAG00000039905 or ENSSSAG00000072592) and LOC100380631 and gpaa1 | -
HMR_8403 | em2emgacpail_prot heparan sulfate + H2O -> dem2emgacpail_prot heparan sulfate + H+ + palmitate | endoplasmic reticulum | 3.1.-.- | pgap1 | -
HMR_8394 | m3gacpail heparan sulfate + PE-LD pool -> 1,2-diacylglycerol-LD-PE pool + m2emgacpail heparan sulfate | endoplasmic reticulum | 2.7.-.- | pign | -
HMR_8396 | m2emgacpail heparan sulfate + PE-LD pool -> 1,2-diacylglycerol-LD-PE pool + em2emgacpail heparan sulfate | endoplasmic reticulum | - | pigo or LOC106604548 or ENSSSAG00000015779 or LOC100196055 or LOC106589229 | -
HMR_8406 | glycophosphatidylinositol-(GPI)-anchored-protein-precursor + m3gacpail heparan sulfate -> gpi_sig + m3gacpail_prot heparan sulfate | endoplasmic reticulum | - | (ENSSSAG00000068595 or pigt) and (ENSSSAG00000039905 or ENSSSAG00000072592) and LOC100380631 and gpaa1 | -
HMR_8392 | m2gacpail heparan sulfate + PE-LD pool -> 1,2-diacylglycerol-LD-PE pool + memgacpail heparan sulfate | endoplasmic reticulum | 2.7.-.- | pign | -
HMR_8388 | dolichyl-phosphate-D-mannose + memgacpail heparan sulfate -> dolichyl-phosphate + H+ + m2emgacpail heparan sulfate | endoplasmic reticulum | 2.4.1.- | ENSSSAG00000010205 or pigb | -
HMR_8401 | m3emgacpail heparan sulfate + PE-LD pool -> 1,2-diacylglycerol-LD-PE pool + mem2emgacpail heparan sulfate | endoplasmic reticulum | - | pigo or LOC106604548 or ENSSSAG00000015779 or LOC100196055 or LOC106589229 | -
HMR_8407 | glycophosphatidylinositol-(GPI)-anchored-protein-precursor + mem2emgacpail heparan sulfate -> gpi_sig + mem2emgacpail_prot heparan sulfate | endoplasmic reticulum | - | (ENSSSAG00000068595 or pigt) and (ENSSSAG00000039905 or ENSSSAG00000072592) and LOC100380631 and gpaa1 | -